A pathway in Canis familiaris.

Interactions:
- hsa-mir-196a-2 (MIR196A2) inhibits NRXN1 (PMID 34158819)
- NRXN1 binds NLGN1 (PMID 14522992, 8576240)
- NRXN1 binds NLGN4X (PMID 8576240)
- NRXN1 binds NLGN2 (PMID 8576240)
- NRXN1 binds NLGN3 (PMID 8576240)
- NRXN1 stimulates NMDA receptor (GRIN3B, GRIN2C, GRIN2B, GRIN1, GRIN3A, GRIN2A, GRIN2D) (PMID 36205393)
- NRXN1 inhibits AMPA receptor (GRIA4, GRIA1, GRIA2, GRIA3) (PMID 36205393)
- NLGN1 binds DLG4 (PMID 9278515)

Genes and proteins (18): GRIN3B, GRIN2C, NLGN4X, GRIN2B, GRIN1, NRXN1, NLGN2, GRIA4, GRIN3A, DLG4, GRIN2A, GRIA1, NLGN1, NLGN3, GRIA2, GRIA3, GRIN2D, MIR196A2

Pathway name: NRXN1 deletion syndrome
Canis familiaris pathway, WikiPathways WP5398
This pathway was inferred from Homo sapiens pathway WP5398.gpml (WP5398_r134435) with a 94.0% conversion rate.
Classified as: disease pathway; autism spectrum disorder; paranoid schizophrenia; schizophrenia pathway

Mutations or loss of the NRXN1 gene, located on chromosome 2, is associated with severe brain disorders, autism, schizophrenia, and developmental delay. NRXN1 binds to neurolignins bridging the synaptic cleft. Alternatively spliced NRXN1 and NRXN3 influence the expression of NMDA and AMPA receptors.

Diagram labels: Alternatively spliced Nrxn1SS4+
References:
- Irie M et al. (1997) Binding of neuroligins to PSD-95. Science. PMID 9278515
- Ichtchenko K et al. (1996) Structures, alternative splicing, and neurexin binding of multiple neuroligins. J Biol Chem. PMID 8576240
- Fan Y et al. (2021) miR-196a-2 Promotes Malignant Progression of Thyroid Carcinoma by Targeting NRXN1. Comput Math Methods Med. PMID 34158819
- Dai J et al. (2022) Distinct neurexin-cerebellin complexes control AMPA- and NMDA-receptor responses in a circuit-dependent manner. Elife. PMID 36205393
- Comoletti D et al. (2003) Characterization of the interaction of a recombinant soluble neuroligin-1 with neurexin-1beta. J Biol Chem. PMID 14522992